Organism: Diaporthe ampelina. Proteins placed by automatic annotation (unreviewed entries).

Other members. Genes: UCDDA912_g08209 (A0A0G2FCH0), UCDDA912_g08177 (A0A0G2H9G9), UCDDA912_g10403 (A0A0G2HN14), UCDDA912_g01085 (A0A0G2HVY0)

Pathway: xylan degradation (glycan degradation) in Diaporthe ampelina.
